Organism: Senegalimassilia faecalis. Proteins placed by automatic annotation (unreviewed entries).

Sub-pathway: L-glutamate 5-semialdehyde from L-glutamate
Step 1 of 2: glutamate 5-kinase (EC 2.7.2.11). Genes: proB (ET524_01250, A0A4Q2K169)
  L-glutamate + ATP = L-glutamyl 5-phosphate + ADP [RHEA:14877]
Step 2 of 2: glutamate-5-semialdehyde dehydrogenase (EC 1.2.1.41). Genes: proA (ET524_01245, A0A4Q2K0S7)
  L-glutamate 5-semialdehyde + phosphate + NADP(+) = L-glutamyl 5-phosphate + NADPH + H(+) [RHEA:19541]

Sub-pathway: L-proline from L-glutamate 5-semialdehyde
Step 1 of 1: pyrroline-5-carboxylate reductase (EC 1.5.1.2). Genes: proC (ET524_08945, A0A4Q2K489)
  L-proline + NADP(+) = (S)-1-pyrroline-5-carboxylate + NADPH + 2 H(+) [RHEA:14109]
  L-proline + NAD(+) = (S)-1-pyrroline-5-carboxylate + NADH + 2 H(+) [RHEA:14105]

Pathway: L-proline biosynthesis (amino-acid biosynthesis) in Senegalimassilia faecalis.
